MapMan bin: Lipid metabolism > lipid A biosynthesis > UDP-3-O-acyl N-acetylglucosamine deacetylase (LpxC)
Species: Citrus clementina
Database: MapMan bin assignment (PLAZA 5.0)
Identifier: 5.6.2
Parent bin: Lipid metabolism > lipid A biosynthesis

Genes assigned to this bin (1):
- LOC18052362 (probable UDP-3-O-acyl-N-acetylglucosamine deacetylase 2, mitochondrial)
